Pathway: Thiamine metabolism - Desulfoglaeba alkanexedens
KEGG pathway dax00730
Organism: Desulfoglaeba alkanexedens (Prokaryotes > Bacteria > Thermodesulfobacteriota > Desulfoglaeba)
Projected from a reference pathway through KEGG orthologs, so not all of it need apply to this organism.
Class: Metabolism > Metabolism of cofactors and vitamins

[Thiamine biosynthesis, archaea, AIR (+ NAD+) => TMP/TPP (module M00896, complete in this genome)]
1. Glycine + NAD+ => ADP-5-ethyl-4-methylthiazole-2-carboxylate. NAD+ + Glycine + Hydrogen sulfide <=> Nicotinamide + ADP-5-ethyl-4-methylthiazole-2-carboxylate + 3 H2O (R12026, EC 2.4.2.59). Catalysed by sulfide-dependent adenosine diphosphate thiazole synthase: FDQ92_03460.
2. ADP-5-ethyl-4-methylthiazole-2-carboxylate => 2-(2-Carboxy-4-methylthiazol-5-yl)ethyl phosphate. Reaction R10711. No gene is listed for this step.
3. New starting compound: Aminoimidazole ribotide => 4-Amino-2-methyl-5-(phosphooxymethyl)pyrimidine. Aminoimidazole ribotide + S-Adenosyl-L-methionine <=> 4-Amino-2-methyl-5-(phosphooxymethyl)pyrimidine + 5'-Deoxyadenosine + L-Methionine + Formate + CO (R03472, EC 4.1.99.17). Catalysed by phosphomethylpyrimidine synthase: thiC (FDQ92_03455).
4. 4-Amino-2-methyl-5-(phosphooxymethyl)pyrimidine => 4-Amino-5-hydroxymethyl-2-methylpyrimidine diphosphate. ATP + 4-Amino-2-methyl-5-(phosphooxymethyl)pyrimidine <=> ADP + 4-Amino-5-hydroxymethyl-2-methylpyrimidine diphosphate (R04509, EC 2.7.4.7). Catalysed by hydroxymethylpyrimidine/phosphomethylpyrimidine kinase: thiD (FDQ92_10285).
5. 4-Amino-5-hydroxymethyl-2-methylpyrimidine diphosphate + 2-(2-Carboxy-4-methylthiazol-5-yl)ethyl phosphate => Thiamin monophosphate. 4-Amino-5-hydroxymethyl-2-methylpyrimidine diphosphate + 2-(2-Carboxy-4-methylthiazol-5-yl)ethyl phosphate <=> Thiamin monophosphate + Diphosphate + CO2 (R10712, EC 2.5.1.3). Catalysed by thiamine-phosphate pyrophosphorylase: thiE (FDQ92_10275).
6. Thiamin monophosphate => Thiamin diphosphate. ATP + Thiamin monophosphate <=> ADP + Thiamin diphosphate (R00617, EC 2.7.4.16). Catalysed by thiamine-monophosphate kinase: thiL (FDQ92_10280).

[Thiamine salvage pathway, HMP/HET => TMP (module M00899, partly present)]
1. 5-(2-Hydroxyethyl)-4-methylthiazole => 4-Methyl-5-(2-phosphooxyethyl)thiazole. Reaction R04448. No gene is listed for this step.
2. New starting compound: 4-Amino-5-hydroxymethyl-2-methylpyrimidine => 4-Amino-2-methyl-5-(phosphooxymethyl)pyrimidine. ATP + 4-Amino-5-hydroxymethyl-2-methylpyrimidine <=> ADP + 4-Amino-2-methyl-5-(phosphooxymethyl)pyrimidine (R03471, EC 2.7.1.49). Catalysed by hydroxymethylpyrimidine/phosphomethylpyrimidine kinase: thiD.
3. 4-Amino-2-methyl-5-(phosphooxymethyl)pyrimidine => 4-Amino-5-hydroxymethyl-2-methylpyrimidine diphosphate. Reaction R04509 (thiD), as in step 4 of module M00896.
4. 4-Amino-5-hydroxymethyl-2-methylpyrimidine diphosphate + 4-Methyl-5-(2-phosphooxyethyl)thiazole => Thiamin monophosphate. 4-Amino-5-hydroxymethyl-2-methylpyrimidine diphosphate + 4-Methyl-5-(2-phosphooxyethyl)thiazole <=> Diphosphate + Thiamin monophosphate (R03223, EC 2.5.1.3). Catalysed by thiamine-phosphate pyrophosphorylase: thiE.

[Further reactions]
- Thiamin monophosphate => Thiamine. Thiamin monophosphate + H2O <=> Thiamine + Orthophosphate (R02135, EC 3.1.3.1). Catalysed by alkaline phosphatase: FDQ92_13955.
- Thiamin diphosphate => Thiamin triphosphate. Thiamin diphosphate + ADP <=> Thiamin triphosphate + AMP (R11319, EC 2.7.4.3). Catalysed by adenylate kinase: FDQ92_01765.
- D-Glyceraldehyde 3-phosphate + Pyruvate => 1-Deoxy-D-xylulose 5-phosphate. Pyruvate + D-Glyceraldehyde 3-phosphate <=> 1-Deoxy-D-xylulose 5-phosphate + CO2 (R05636, EC 2.2.1.7). Catalysed by 1-deoxy-D-xylulose-5-phosphate synthase: dxs (FDQ92_07060).
- [Enzyme]-cysteine + L-Cysteine => [Enzyme]-S-sulfanylcysteine. [Enzyme]-cysteine + L-Cysteine <=> [Enzyme]-S-sulfanylcysteine + L-Alanine (R07460, EC 2.8.1.7). Catalysed by cysteine desulfurase: FDQ92_04970, FDQ92_09260.

[Modules complete in this genome]
- Thiamine biosynthesis, archaea, AIR (+ NAD+) => TMP/TPP (M00896)
